Beta-alanine metabolism in Alloiococcus otitis ATCC 51267
Subsystem of AGORA2 Alloiococcus otitis ATCC 51267, a genome-scale metabolic model of Alloiococcus otitis ATCC 51267, version 2.01. It holds 3 reactions and 1 gene.

reaction | equation | compartment | EC | gene rule | PMID
ABUTD: Aminobutyraldehyde Dehydrogenase | 4-Aminobutanal + Water + Nicotinamide adenine dinucleotide → 4-Aminobutanoate + 2 proton + Nicotinamide adenine dinucleotide - reduced | cytosol | 1.2.1.-, 1.2.1.19, 1.2.1.3 | HMPREF9698_RS06475 | -
ABUTR: 4-Aminobutyraldehyde:nad[c]+ oxidoreductase | 4-Aminobutanal + Water + Nicotinamide adenine dinucleotide phosphate ⇌ 4-Aminobutanoate + 2 proton + Nicotinamide adenine dinucleotide phosphate - reduced | cytosol | 1.2.1.3 | HMPREF9698_RS06475 | -
BAMPPALDOX: Beta-Aminopropion Aldehyde:NAD+ Oxidoreductase | beta-Aminopropion aldehyde + Water + Nicotinamide adenine dinucleotide → beta-alanine + 2 proton + Nicotinamide adenine dinucleotide - reduced | cytosol | - | HMPREF9698_RS06475 | -